Heparan sulfate biosynthesis in Kryptolebias marmoratus

Class: Glycan metabolism. Proteins placed by automatic annotation (unreviewed entries).

Member: [heparan sulfate]-glucosamine N-sulfotransferase (EC 2.8.2.8). Genes: ENSKMAG00000004286.1 (A0A3Q3EVK5)
  alpha-D-glucosaminyl-[heparan sulfate](n) + 3'-phosphoadenylyl sulfate = N-sulfo-alpha-D-glucosaminyl-[heparan sulfate](n) + adenosine 3',5'-bisphosphate + 2 H(+) [RHEA:21980]
Member: protein xylosyltransferase (EC 2.4.2.26). Genes: ENSKMAG00000004239.1 (A0A3Q2ZPK2), ENSKMAG00000009043.1 (A0A3Q3AKX7), ENSKMAG00000021477.1 (A0A3Q3BFW4)
  L-seryl-[protein] + UDP-alpha-D-xylose = 3-O-(beta-D-xylosyl)-L-seryl-[protein] + UDP + H(+) [RHEA:50192]
Other members. Genes: ENSKMAG00000000101.1 (A0A3Q2ZC25), ENSKMAG00000014017.1 (A0A3Q3AR52)
